Organism: Ruminococcus gnavus ATCC 29149, genome GCF_009831375.1 (Clostridia); 8 of 16 orthologous groups of one pathway present.

- RpoA, DNA-directed RNA polymerase, alpha subunit/40 kD subunit (COG0202): RGna_RS08145 (WP_004843576.1, 319 aa)
- RpoB, DNA-directed RNA polymerase, beta subunit/140 kD subunit (COG0085): RGna_RS08925 (WP_004842386.1, 1285 aa)
- RpoC, DNA-directed RNA polymerase, beta' subunit/160 kD subunit (COG0086): RGna_RS08920 (WP_004842389.1, 1221 aa)
- RpoD, DNA-directed RNA polymerase, sigma subunit (sigma70/sigma32) (COG0568): RGna_RS01340 (WP_004840799.1, 371 aa), RGna_RS17230 (WP_004844557.1, 297 aa)
- RpoE, DNA-directed RNA polymerase specialized sigma subunit, sigma24 family (COG1595): RGna_RS01115 (WP_101884885.1, 208 aa), RGna_RS01155 (WP_004840871.1, 165 aa), RGna_RS01440 (WP_009243824.1, 163 aa), RGna_RS09270 (WP_039959619.1, 139 aa), RGna_RS09790 (WP_004842139.1, 156 aa), RGna_RS11010 (WP_009244212.1, 174 aa), RGna_RS11075 (WP_004844150.1, 180 aa), RGna_RS13520 (WP_039959764.1, 569 aa), RGna_RS14035 (WP_004840986.1, 141 aa), RGna_RS14200 (WP_105084845.1, 83 aa), RGna_RS18155 (WP_004843952.1, 106 aa), RGna_RS18160 (WP_004843951.1, 76 aa)
- RpoN, DNA-directed RNA polymerase specialized sigma subunit, sigma54 homolog (COG1508): RGna_RS09015 (WP_004842341.1, 442 aa)
- RpoZ, DNA-directed RNA polymerase, subunit K/omega (COG1758): RGna_RS02180 (WP_022037846.1, 81 aa)
- FliA, DNA-directed RNA polymerase specialized sigma subunit (COG1191): RGna_RS17990 (WP_004843375.1, 235 aa)
Not found in this genome: RpoE (COG3343), RpoEps (COG5503), RpoF (COG1460), RPB5 (COG2012), RPB7 (COG1095), RPB9 (COG1594), RPB11 (COG1761), RPC10 (COG1996)

Pathway or system: RNA polymerase.
